Organism: Pisum sativum
Source: MapMan bin assignment (PLAZA 5.0)

Genes assigned to this bin (1):
- Psat0s2692g0120

MapMan bin: Cellular respiration > pyruvate oxidation > mitochondrial pyruvate dehydrogenase complex > dihydrolipoamide dehydrogenase component E3
Identifier: 2.2.1.3
Parent bin: Cellular respiration > pyruvate oxidation > mitochondrial pyruvate dehydrogenase complex
